Ruminococcus champanellensis 18P13 = JCM 17042

Carbohydrate-active enzymes of this genome, by CAZy family (locus or protein name [GenBank protein]).
Taxonomy ID: 213810
Lineage: cellular organisms; Bacteria; Bacillati; Bacillota; Clostridia; Eubacteriales; Oscillospiraceae; Ruminococcus; Ruminococcus champanellensis
Glycoside Hydrolases (GH) in 58 proteins; GlycosylTransferases (GT) in 15 proteins; Polysaccharide Lyases (PL) in 9 proteins; Carbohydrate Esterases (CE) in 10 proteins; Carbohydrate-Binding Modules (CBM) in 32 proteins

GH1
  β-glucosidase (RUM_10120) [CBL17177.1]
GH2
  RUM_07060 [CBL16908.1]
GH3
  RUM_19200 [CBL17962.1]
GH5
  RUM_02230 [CBL16471.1]
  RUM_03950 [CBL16630.1]
  glucomannanase (RUM_05520) [CBL16772.1]
  endo-β-1,4-glucanase (GH5B;RUM_06330) [CBL16847.1]
  RUM_13140 [CBL17440.1]
  endo-β-1,4-glucanase (GH5A;RUM_02800) [CBL16523.1]
  RUM_12300 [CBL17363.1]
  β-mannanase (GH5C;RUM_21650) [CBL18180.1]
GH8
  endo-β-1,4-glucanase (GH8A;RUM_08240) [CBL17008.1]
GH9
  endo-β-1,4-glucanase (GH9D;RUM_14490) [CBL17554.1]
GH9+CBM3
  endo-β-1,4-glucanase (GH9A;RUM_01230) [CBL16391.1]
  endo-β-1,4-glucanase (GH9C;RUM_08690) [CBL17047.1]
  endo-β-1,4-glucanase (GH9E;RUM_15950) [CBL17683.1]
  endo-β-1,4-glucanase (GH9G;RUM_24010) [CBL18389.1]
GH11+CBM22+CBM22+CE4
  xylanase (GH11A-CE;RUM_23130) [CBL18305.1]
GH13
  RUM_22620 [CBL18261.1]
  RUM_11630 [CBL17307.1]
GH25
  RUM_03210 [CBL16560.1]
  RUM_21100 [CBL18130.1]
  RUM_21720 [CBL18187.1]
  RUM_07460 [CBL16942.1]
GH27
  RUM_10930 [CBL17246.1]
GH30+CBM22+CEnc
  xylanase (GH30A-CE;RUM_18530) [CBL17903.1]
GH31
  RUM_03990 [CBL16634.1]
  RUM_16530 [CBL17734.1]
GH36
  RUM_03230 [CBL16562.1]
GH42
  RUM_03240 [CBL16563.1]
GH43+CBM13
  arabinanase (GH43D;RUM_09280) [CBL17100.1]
GH43+CBM61
  arabinanase (GH43A;RUM_09320) [CBL17103.1]
GH43+CBM75
  α-L-arabinofuranosidase 43B (RcAbf43B; GH43B; RUM_14020) [CBL17514.1]
GH43+CBM91+CBM22+CEnc
  RUM_10780 (GH43C) [CBL17231.1]
GH44+CBM76
  xyloglucanase (GH44A;RUM_05910) [CBL16808.1]
GH48
  cellobiohydrolase (GH48A;RUM_11720) [CBL17316.1]
GH59
  RUM_07020 (probable fragment) [CBL16905.1]
GH74
  RUM_03220 [CBL16561.1]
  xyloglucanase (GH74A;RUM_02790) [CBL16522.1]
GH94
  RUM_22380 [CBL18243.1]
  RUM_23330 [CBL18325.1]
GH95
  RUM_22260 [CBL18232.1]
GH98+CBM35
  RUM_20560 (GH98A) [CBL18082.1]
GH130
  RUM_22240 [CBL18230.1]
GH146
  RUM_10430 [CBL17203.1]
  RUM_16440 [CBL17727.1]
GH190
  RUM_23970 [CBL18385.1]
GT2
  RUM_23000 [CBL18293.1]
  RUM_09130 [CBL17087.1]
  RUM_09500 (fragment) [CBL17121.1]
GT4
  RUM_01050 [CBL16375.1]
  RUM_03130 [CBL16553.1]
  RUM_09540 [CBL17125.1]
  RUM_09560 [CBL17127.1]
GT8
  RUM_18860 [CBL17931.1]
GT28
  RUM_15060 [CBL17600.1]
GT35
  RUM_22330 [CBL18239.1]
  RUM_23270 [CBL18319.1]
GT51
  RUM_04860 [CBL16716.1]
GT119
  RUM_15050 [CBL17599.1]
  RUM_12080 [CBL17344.1]
GT125
  RUM_00980 [CBL16370.1]
PL1
  RUM_14030 [CBL17515.1]
  RUM_15600 [CBL17651.1]
PL1+CBM13
  RUM_14050 [CBL17517.1]
PL1+PL9
  RUM_11790 (PL1/PL9) [CBL17323.1]
PL11+CBM13
  RUM_00140 (PL11) [CBL16296.1]
PL31
  RUM_13520 [CBL17474.1]
CE2
  RUM_05700 [CBL16789.1]
  RUM_05890 [CBL16806.1]
  RUM_10010 [CBL17168.1]
  RUM_20960 [CBL18117.1]
CE4
  RUM_02490 [CBL16495.1]
CE12+CBM13+CBM35+CE12
  RUM_19410 (CE12) [CBL17979.1]
CE20
  RUM_20850 [CBL18106.1]
CBM4+GH9
  endo-β-1,4-glucanase (GH9F;RUM_15960) [CBL17684.1]
CBM4+GH9+GH16
  β-glucanase (GH9B; GH16A; RUM_05620) [CBL16782.1]
CBM13+PL1+CBM13+CBM13
  RUM_06550 (PL1) [CBL16867.1]
CBM22
  RUM_05460 [CBL16766.1]
CBM22+GH10
  xylanase (GH10A;RUM_03400) [CBL16579.1]
CBM22+GH10+CBM22+GH43+CBM6
  bifunctional xylanase α-L-arabinofuranosidase (RcXyn10B-Abf43E; GH10B; GH43E; RUM_15940) [CBL17682.1]
CBM35
  RUM_05540 [CBL16774.1]
CBM35+GH26
  β-mannanase (GH26B;RUM_21270) [CBL18146.1]
  RUM_22250 [CBL18231.1]
CBM35+GH26+CBM35
  β-mannanase (GH26A;RUM_15270) [CBL17621.1]
CBM35+PL11
  RUM_16320 (PL11) [CBL17717.1]
CBM48+GH13
  RUM_14210 [CBL17530.1]
  RUM_06280 [CBL16844.1]
CBM79
  RUM_14500 [CBL17555.1]